One subsystem of Poxalicum (Penicillium-GEMs), a genome-scale metabolic model of Penicillium oxalicum: 3 reactions and 1 gene.
The model file names no subsystems; reactions are grouped by the subsystem or pathway that their identifiers have in BiGG, VMH, KEGG or MetaCyc, so a group may be only a fragment of its pathway.

- 3,5,7-trioxododecanoyl-CoA → CO2 + olivetol + CoA. no name ENZRXN-20815, encoded by 2098.
- 3,5,7-trioxododecanoyl-CoA → tetraketide pyrone + H+ (PROTON_CCO-CYTOSOL) + CoA. no name ENZRXN-20822, encoded by 2098.
- 3,5-dioxodecanoyl-CoA → CoA + H+ (PROTON_CCO-CYTOSOL) + triketide pyrone. no name ENZRXN-20821, encoded by 2098.

Subsystem: olivetol biosynthesis